Sulfur metabolism in Corynebacterium urealyticum DSM 7109
Subsystem of EMBL GEMs Corynebacterium urealyticum DSM 7109, a genome-scale metabolic model of Corynebacterium urealyticum DSM 7109. It holds 4 reactions and 3 genes.
The model file names no subsystems; reactions are grouped by the subsystem or pathway that their identifiers have in BiGG, VMH, KEGG or MetaCyc, so a group may be only a fragment of its pathway.

- Reduced FMN + O2 + Taurine => Aminoacetaldehyde + FMN + H+ + H2O + Sulfite in the cytosol. FMNH2 dependent monooxygenase, no gene assigned.
- Aminoacetaldehyde + H2O + Nicotinamide adenine dinucleotide => Glycine + 2 H+ + Nicotinamide adenine dinucleotide - reduced in the cytosol. Aminoacetaldehyde oxidation, encoded by exaC [WP_012361048_1].
- H2O + Bimane conjugated mycothiol (mtb) => 1D-myo-inositol 2-deoxy-D-glucopyranoside + Acetyl-cystine-bimane in the cytosol. MSHAMID, encoded by mca [WP_012359852_1].
- Acetyl-CoA + Cys-1D-myo-inositol 2-deoxy-D-glucopyranoside => Coenzyme A + Mycothiol (reduced) in the cytosol. Mycothiol synthase, encoded by mshD [WP_012360845_1].

Genes: exaC, mca, mshD